Arginine biosynthesis in Micrococcus luteus NCTC 2665

Genome GCF_000023205.1 (Actinomycetota); 12 of 12 orthologous groups present.

- ArgA, N-acetylglutamate synthase (COG1246; EC 2.3.1.1): MLUT_RS12345 (WP_010079641.1, 171 aa)
- ArgJ, Glutamate N-acetyltransferase (ornithine transacetylase) (COG1364; EC 2.3.1.1;EC 2.3.1.35): MLUT_RS18700 (WP_012750949.1, 386 aa)
- ArgB, N-acetylglutamate kinase (COG0548; EC 2.7.2.8): MLUT_RS18695 (WP_012750948.1, 328 aa)
- ArgC, N-acetyl-gamma-glutamylphosphate reductase (COG0002; EC 1.2.1.38): MLUT_RS18705 (WP_012750950.1, 346 aa)
- ArgD, Acetylornithine aminotransferase (COG0160; EC 2.6.1.11): MLUT_RS12025 (WP_010079704.1, 463 aa), MLUT_RS16700 (WP_010078814.1, 440 aa)
- ArgD, Acetylornithine aminotransferase (COG4992; EC 2.6.1.11;EC 2.6.1.17): MLUT_RS18690 (WP_012750947.1, 428 aa)
- ArgE, Acetylornithine deacetylase (COG0624; EC 3.5.1.16): MLUT_RS17400 (WP_012750878.1, 441 aa), MLUT_RS17635 (WP_012750888.1, 488 aa), MLUT_RS19225 (WP_010080543.1, 378 aa)
- CarA, Carbamoylphosphate synthase small subunit (COG0505; EC 6.3.5.5): MLUT_RS17810 (WP_010078598.1, 394 aa)
- CarB, Carbamoylphosphate synthase large subunit (COG0458; EC 6.3.5.5): MLUT_RS17805 (WP_010078599.1, 1101 aa)
- ArgF, Ornithine carbamoyltransferase (COG0078; EC 2.1.3.3): MLUT_RS18685 (WP_012750946.1, 319 aa)
- ArgG, Argininosuccinate synthase (COG0137; EC 6.3.4.5): MLUT_RS18665 (WP_012750942.1, 413 aa)
- ArgH, Argininosuccinate lyase (COG0165; EC 4.3.2.1): MLUT_RS18660 (WP_012750941.1, 486 aa)
